A KEGG organism pathway
Organism: Frateuria aurantia (Prokaryotes > Bacteria > other Gammaproteobacteria > Frateuria)
Projected from a reference pathway through KEGG orthologs, so not all of it need apply to this organism.

[Reaction sequence 1]
Step 1: D-Ribulose 5-phosphate <=> D-Arabinose 5-phosphate. D-Arabinose 5-phosphate <=> D-Ribulose 5-phosphate (R01530, EC 5.3.1.13). Catalysed by arabinose-5-phosphate isomerase: Fraau_1270.
Step 2: D-Arabinose 5-phosphate => 3-Deoxy-D-manno-octulosonate 8-phosphate. 3-Deoxy-D-manno-octulosonate 8-phosphate + Orthophosphate <=> Phosphoenolpyruvate + D-Arabinose 5-phosphate + H2O (R03254, EC 2.5.1.55). Catalysed by 2-dehydro-3-deoxyphosphooctonate aldolase (KDO 8-P synthase): Fraau_1881.
Step 3: 3-Deoxy-D-manno-octulosonate 8-phosphate => 3-Deoxy-D-manno-octulosonate. 3-Deoxy-D-manno-octulosonate 8-phosphate + H2O <=> 3-Deoxy-D-manno-octulosonate + Orthophosphate (R03350, EC 3.1.3.45). Catalysed by 3-deoxy-D-manno-octulosonate 8-phosphate phosphatase (KDO 8-P phosphatase): Fraau_1269.
Step 4: 3-Deoxy-D-manno-octulosonate => CMP-3-deoxy-D-manno-octulosonate. CTP + 3-Deoxy-D-manno-octulosonate <=> Diphosphate + CMP-3-deoxy-D-manno-octulosonate (R03351, EC 2.7.7.38). Catalysed by 3-deoxy-manno-octulosonate cytidylyltransferase (CMP-KDO synthetase): Fraau_1194.

[Reaction sequence 2]
Step 1: D-Glucose 1-phosphate => dTDP-glucose. dTTP + D-Glucose 1-phosphate <=> Diphosphate + dTDP-glucose (R02328, EC 2.7.7.24). Catalysed by glucose-1-phosphate thymidylyltransferase: Fraau_2841.
Step 2: dTDP-glucose => dTDP-4-oxo-6-deoxy-D-glucose. dTDP-glucose <=> dTDP-4-oxo-6-deoxy-D-glucose + H2O (R06513, EC 4.2.1.46). Catalysed by dTDP-glucose 4,6-dehydratase: Fraau_2840.
Step 3: dTDP-4-oxo-6-deoxy-D-glucose <=> dTDP-4-dehydro-beta-L-rhamnose (R06514, EC 5.1.3.13). Catalysed by dTDP-4-dehydrorhamnose 3,5-epimerase: Fraau_2842.
Step 4: dTDP-4-dehydro-beta-L-rhamnose => dTDP-L-rhamnose. dTDP-L-rhamnose + NADP+ <=> dTDP-4-dehydro-beta-L-rhamnose + NADPH + H+ (R02777, EC 1.1.1.133). Catalysed by dTDP-4-dehydrorhamnose reductase: Fraau_2843.

[Reaction sequence 3 (genes listed for only part of it)]
Step 1: UDP-N-acetyl-alpha-D-glucosamine => UDP-N-acetyl-2-amino-2-deoxy-D-glucuronate. UDP-N-acetyl-alpha-D-glucosamine + 2 NAD+ + H2O <=> UDP-N-acetyl-2-amino-2-deoxy-D-glucuronate + 2 NADH + 2 H+ (R00421, EC 1.1.1.136). Catalysed by UDP-N-acetyl-D-glucosamine/UDP-N-acetyl-D-galactosamine dehydrogenase: Fraau_2030.
Step 2: UDP-N-acetyl-2-amino-2-deoxy-D-glucuronate <=> UDP-N-acetyl-D-galactosaminuronic acid. Reaction R08706. No gene is listed for this step.
Step 3: From the substrate of step 1: UDP-N-acetyl-alpha-D-glucosamine => UDP-N-acetyl-D-galactosamine. Reaction R00418. No gene is listed for this step.
Step 4: UDP-N-acetyl-D-galactosamine => UDP-N-acetyl-D-galactosaminuronic acid. UDP-N-acetyl-D-galactosamine + 2 NAD+ + H2O <=> UDP-N-acetyl-D-galactosaminuronic acid + 2 NADH + 2 H+ (R06894, EC 1.1.1.-). Catalysed by UDP-N-acetyl-D-glucosamine/UDP-N-acetyl-D-galactosamine dehydrogenase: Fraau_2030.

[Further reactions]
UDP-glucose => UDP-glucuronate. UDP-glucose + H2O + 2 NAD+ <=> UDP-glucuronate + 2 NADH + 2 H+ (R00286, EC 1.1.1.22). Catalysed by UDPglucose 6-dehydrogenase: Fraau_2507.
CDP-4-dehydro-6-deoxy-D-glucose => CDP-4-dehydro-3,6-dideoxy-D-glucose. CDP-4-dehydro-3,6-dideoxy-D-glucose + NAD+ + H2O <=> CDP-4-dehydro-6-deoxy-D-glucose + NADH + H+ (R03391, EC 1.17.1.1). Catalysed by CDP-4-dehydro-6-deoxyglucose reductase, E3: Fraau_0433.
CDP-4-dehydro-6-deoxy-D-glucose => CDP-4-dehydro-3,6-dideoxy-D-glucose. CDP-4-dehydro-3,6-dideoxy-D-glucose + NADP+ + H2O <=> CDP-4-dehydro-6-deoxy-D-glucose + NADPH + H+ (R03392, EC 1.17.1.1). Catalysed by CDP-4-dehydro-6-deoxyglucose reductase, E3: Fraau_0433.
D-Mannose 1-phosphate <=> GDP-mannose. GTP + D-Mannose 1-phosphate <=> Diphosphate + GDP-mannose (R00885, EC 2.7.7.13). Catalysed by mannose-1-phosphate guanylyltransferase / mannose-6-phosphate isomerase: Fraau_2844.
D-Glucose 1-phosphate <=> UDP-glucose. UTP + D-Glucose 1-phosphate <=> Diphosphate + UDP-glucose (R00289, EC 2.7.7.9). Catalysed by UTP--glucose-1-phosphate uridylyltransferase: Fraau_2033.
N-Acetyl-alpha-D-glucosamine 1-phosphate => UDP-N-acetyl-alpha-D-glucosamine. UTP + N-Acetyl-alpha-D-glucosamine 1-phosphate <=> Diphosphate + UDP-N-acetyl-alpha-D-glucosamine (R00416, EC 2.7.7.23). Catalysed by bifunctional UDP-N-acetylglucosamine pyrophosphorylase / glucosamine-1-phosphate N-acetyltransferase: Fraau_0072.

This pathway is O-Antigen nucleotide sugar biosynthesis - Frateuria aurantia.
KEGG pathway fau00541
Class: Metabolism > Glycan biosynthesis and metabolism

[Modules complete in this genome]
CMP-KDO biosynthesis, ribulose-5P => CMP-KDO (M00063)
dTDP-L-Rha biosynthesis, Glc-1P => dTDP-L-Rha (M00793)
